Oxidative phosphorylation - Methanomicrobium antiquum
KEGG pathway manq00190
Organism: Methanomicrobium antiquum (Prokaryotes > Archaea > Methanobacteriota > Methanomicrobium)
Derived from the reference map by orthology, which does not show that the pathway is active here.
Class: Metabolism > Energy metabolism

## Genes
- L1994_09775: V-type ATP synthase subunit
- L1994_09770: V-type ATP synthase subunit
- L1994_09785: V-type ATP synthase subunit

## Modules complete in this genome
- V/A-type ATPase, prokaryotes (M00159)
